A KEGG organism pathway
Organism: Pseudomonas fakonensis (Prokaryotes > Bacteria > other Gammaproteobacteria > Pseudomonas)
The steps and any description are KEGG's general ones. This genome's genes are matched to them by orthology.

## Reactions
epsilon-Caprolactone => 6-Hydroxyhexanoic acid. epsilon-Caprolactone + H2O <=> 6-Hydroxyhexanoic acid (R03751, EC 3.1.1.17). Catalysed by gluconolactonase: KSS94_11630.
5-Carboxy-2-pentenoyl-CoA => (3S)-3-Hydroxyadipyl-CoA. 5-Carboxy-2-pentenoyl-CoA + H2O <=> (3S)-3-Hydroxyadipyl-CoA (R06942, EC 4.2.1.17). Catalysed by enoyl-CoA hydratase: KSS94_17835; 3-hydroxyacyl-CoA dehydrogenase / enoyl-CoA hydratase / 3-hydroxybutyryl-CoA epimerase / enoyl-CoA isomerase: fadB (KSS94_08520).
(3S)-3-Hydroxyadipyl-CoA => 3-Oxoadipyl-CoA. (3S)-3-Hydroxyadipyl-CoA + NAD+ <=> 3-Oxoadipyl-CoA + NADH + H+ (R06941, EC 1.1.1.35). Catalysed by 3-hydroxyacyl-CoA dehydrogenase / enoyl-CoA hydratase / 3-hydroxybutyryl-CoA epimerase / enoyl-CoA isomerase: fadB.

Name of this pathway: Caprolactam degradation - Pseudomonas fakonensis
KEGG pathway pfak00930
Class: Metabolism > Xenobiotics biodegradation and metabolism
